Pathway: Glycine, serine and threonine metabolism - Musicola paradisiaca
KEGG pathway dda00260
Organism: Musicola paradisiaca (Prokaryotes > Bacteria > Enterobacteria > Musicola)
Derived from the reference map by orthology, which does not show that the pathway is active here.
Class: Metabolism > Amino acid metabolism

## Threonine biosynthesis, aspartate => homoserine => threonine (module M00018, complete in this genome)
(1) L-Aspartate => 4-Phospho-L-aspartate. ATP + L-Aspartate <=> ADP + 4-Phospho-L-aspartate (R00480, EC 2.7.2.4). Catalysed by aspartate kinase: Dd703_0462; bifunctional aspartokinase / homoserine dehydrogenase 1: Dd703_0572; bifunctional aspartokinase / homoserine dehydrogenase 2: Dd703_3790.
(2) 4-Phospho-L-aspartate => L-Aspartate 4-semialdehyde. L-Aspartate 4-semialdehyde + Orthophosphate + NADP+ <=> 4-Phospho-L-aspartate + NADPH + H+ (R02291, EC 1.2.1.11). Catalysed by aspartate-semialdehyde dehydrogenase: Dd703_0269.
(3) L-Aspartate 4-semialdehyde <=> L-Homoserine. L-Homoserine + NAD+ <=> L-Aspartate 4-semialdehyde + NADH + H+ (R01773, EC 1.1.1.3). Catalysed by bifunctional aspartokinase / homoserine dehydrogenase 1: Dd703_0572; bifunctional aspartokinase / homoserine dehydrogenase 2: Dd703_3790. Alternatively: L-Homoserine + NADP+ <=> L-Aspartate 4-semialdehyde + NADPH + H+ (R01775, EC 1.1.1.3). Catalysed by bifunctional aspartokinase / homoserine dehydrogenase 1: Dd703_0572; bifunctional aspartokinase / homoserine dehydrogenase 2: Dd703_3790.
(4) L-Homoserine => O-Phospho-L-homoserine. ATP + L-Homoserine <=> ADP + O-Phospho-L-homoserine (R01771, EC 2.7.1.39). Catalysed by homoserine kinase: Dd703_0573; phosphoserine / homoserine phosphotransferase: Dd703_1255.
(5) O-Phospho-L-homoserine => L-Threonine. O-Phospho-L-homoserine + H2O <=> L-Threonine + Orthophosphate (R01466, EC 4.2.3.1). Catalysed by threonine synthase: Dd703_0574.

## Serine biosynthesis, glycerate-3P => serine (module M00020, complete in this genome)
(1) 3-Phospho-D-glycerate <=> 3-Phosphonooxypyruvate. 3-Phospho-D-glycerate + NAD+ <=> 3-Phosphonooxypyruvate + NADH + H+ (R01513, EC 1.1.1.95). Catalysed by D-3-phosphoglycerate dehydrogenase / 2-oxoglutarate reductase: Dd703_0561, Dd703_3000.
(2) 3-Phosphonooxypyruvate <=> O-Phospho-L-serine. O-Phospho-L-serine + 2-Oxoglutarate <=> 3-Phosphonooxypyruvate + L-Glutamate (R04173, EC 2.6.1.52). Catalysed by phosphoserine aminotransferase: Dd703_2240.
(3) O-Phospho-L-serine => L-Serine. O-Phospho-L-serine + H2O <=> L-Serine + Orthophosphate (R00582, EC 3.1.3.3). Catalysed by phosphoserine phosphatase: Dd703_3469; phosphoserine / homoserine phosphotransferase: Dd703_1255.

## Glycine cleavage system (module M00621, complete in this genome)
(1) Glycine + Lipoylprotein <=> [Protein]-S8-aminomethyldihydrolipoyllysine + CO2 (R03425, EC 1.4.4.2). Catalysed by glycine cleavage system P protein (glycine dehydrogenase): Dd703_3309.
(2) [Protein]-S8-aminomethyldihydrolipoyllysine + Tetrahydrofolate <=> Dihydrolipoylprotein + 5,10-Methylenetetrahydrofolate + Ammonia (R04125, EC 2.1.2.10). Catalysed by glycine cleavage system T protein (aminomethyltransferase): Dd703_3311.
(3) Dihydrolipoylprotein => Lipoylprotein. Dihydrolipoylprotein + NAD+ <=> Lipoylprotein + NADH + H+ (R03815, EC 1.8.1.4). Catalysed by dihydrolipoyl dehydrogenase: Dd703_0676.
(4) From the substrate of step 2: Glycine + Tetrahydrofolate => Ammonia + 5,10-Methylenetetrahydrofolate. Glycine + Tetrahydrofolate + NAD+ <=> 5,10-Methylenetetrahydrofolate + Ammonia + CO2 + NADH + H+ (R01221, EC 1.4.1.27). Catalysed by glycine cleavage system P protein (glycine dehydrogenase): Dd703_3309; dihydrolipoyl dehydrogenase: Dd703_0676; glycine cleavage system T protein (aminomethyltransferase): Dd703_3311; glycine cleavage system H protein: Dd703_3310.

## Further reactions
* Glycine <=> L-Serine. 5,10-Methylenetetrahydrofolate + Glycine + H2O <=> Tetrahydrofolate + L-Serine (R00945, EC 2.1.2.1). Catalysed by glycine hydroxymethyltransferase: Dd703_2762.
* L-Serine => Pyruvate. L-Serine <=> Pyruvate + Ammonia (R00220, EC 4.3.1.17, 4.3.1.19). Catalysed by L-serine dehydratase: Dd703_2019, Dd703_2667; threonine dehydratase: Dd703_3772.
* L-Allothreonine => L-2-Amino-3-oxobutanoic acid. L-Allothreonine + NADP+ <=> L-2-Amino-3-oxobutanoic acid + NADPH + H+ (R10851, EC 1.1.1.381). Catalysed by 3-hydroxy acid dehydrogenase / malonic semialdehyde reductase: Dd703_1893.
* L-Threonine => 2-Oxobutanoate. L-Threonine <=> 2-Oxobutanoate + Ammonia (R00996, EC 4.3.1.19). Catalysed by threonine dehydratase: Dd703_3772.
* L-Threonine => L-2-Amino-3-oxobutanoic acid. L-Threonine + NAD+ <=> L-2-Amino-3-oxobutanoic acid + NADH + H+ (R01465, EC 1.1.1.103). Catalysed by threonine 3-dehydrogenase: Dd703_0175.
* L-Serine <=> D-Serine (R00589, EC 5.1.1.10). Catalysed by amino-acid racemase: Dd703_1082.
* D-Serine <=> Pyruvate. D-Serine <=> Pyruvate + Ammonia (R00221, EC 4.3.1.18). Catalysed by D-serine dehydratase: Dd703_3934.
* L-Serine => Phosphatidylserine. CDP-diacylglycerol + L-Serine <=> CMP + Phosphatidylserine (R01800, EC 2.7.8.8). Catalysed by CDP-diacylglycerol---serine O-phosphatidyltransferase: Dd703_0884.
* L-Serine => L-Tryptophan. L-Serine + Indoleglycerol phosphate <=> L-Tryptophan + D-Glyceraldehyde 3-phosphate + H2O (R02722, EC 4.2.1.20). Catalysed by tryptophan synthase alpha chain: Dd703_1937; tryptophan synthase beta chain: Dd703_1936.
* D-Glycerate <=> Hydroxypyruvate. D-Glycerate + NAD+ <=> Hydroxypyruvate + NADH + H+ (R01388, EC 1.1.1.81). Catalysed by glyoxylate/hydroxypyruvate/2-ketogluconate reductase: Dd703_0055.
* D-Glycerate <=> Hydroxypyruvate. D-Glycerate + NADP+ <=> Hydroxypyruvate + NADPH + H+ (R01392, EC 1.1.1.79, 1.1.1.81). Catalysed by glyoxylate/hydroxypyruvate/2-ketogluconate reductase: Dd703_0055.
* D-Glycerate => 2-Phospho-D-glycerate. D-Glycerate + ATP <=> 2-Phospho-D-glycerate + ADP (R08572, EC 2.7.1.165). Catalysed by glycerate 2-kinase: Dd703_0846.
* 2-Phospho-D-glycerate <=> 3-Phospho-D-glycerate (R01518, EC 5.4.2.11). Catalysed by 2,3-bisphosphoglycerate-dependent phosphoglycerate mutase: Dd703_1164; 2,3-bisphosphoglycerate-dependent phosphoglycerate mutase: Dd703_0567.

## Other genes on the map
* Dd703_0174: 2-amino-3-ketobutyrate coenzyme

## Modules complete in this genome
* Serine biosynthesis, glycerate-3P => serine (M00020)
* Threonine biosynthesis, aspartate => homoserine => threonine (M00018)
* Glycine cleavage system (M00621)
